Organism: Exiguobacterium sp. AT1b. Proteins placed by automatic annotation (unreviewed entries).

Sub-pathway: GMP from XMP (L-Gln route)
Step 1 of 1: GMP synthase (glutamine-hydrolyzing) (EC 6.3.5.2). Genes: guaA (EAT1b_2218, C4L288)
  XMP + L-glutamine + ATP + H2O = GMP + L-glutamate + AMP + diphosphate + 2 H(+) [RHEA:11680]

Pathway: GMP biosynthesis (purine metabolism) in Exiguobacterium sp. AT1b.
